# Streptomycin biosynthesis - Pseudomonas mosselii
KEGG pathway pmol00521
Organism: Pseudomonas mosselii (Prokaryotes > Bacteria > other Gammaproteobacteria > Pseudomonas)
The steps and any description are KEGG's general ones. This genome's genes are matched to them by orthology.
Only part of this genome's gene assignments is listed here.
Class: Metabolism > Biosynthesis of other secondary metabolites

Streptomycin is an aminocyclitol-aminoglycoside antibiotic produced by Streptomyces griseus. Streptomycin consists of aminocyclitol (streptidine), 6-deoxyhexose (streptose), and N-methyl-L-glucosamine moieties, which are formed by independent biosynthetic pathways. All of the moieties are derived from D-glucose. The streptidine moiety is synthesized via myo-inositol, which is then oxidized at C-1 and transaminated to give scyllo-inosamine. After phosphorylation, the compound is transamidinated by arginine. The same procedure is repeated at the C-3 position. The streptose moiety is made from D-glucose via a dTDP-glucose pathway. The exact biosynthetic route for the N-methyl-L-glucosamine moiety is unknown, though the biosynthetic gene cluster have been proposed.

## dTDP-L-Rha biosynthesis, Glc-1P => dTDP-L-Rha (module M00793, complete in this genome)
Step 1: D-Glucose 1-phosphate => dTDP-glucose. dTTP + D-Glucose 1-phosphate <=> Diphosphate + dTDP-glucose (R02328, EC 2.7.7.24). Catalysed by glucose-1-phosphate thymidylyltransferase: rfbA (CLJ08_05490), rfbA (CLJ08_14120).
Step 2: dTDP-glucose => dTDP-4-oxo-6-deoxy-D-glucose. dTDP-glucose <=> dTDP-4-oxo-6-deoxy-D-glucose + H2O (R06513, EC 4.2.1.46). Catalysed by dTDP-glucose 4,6-dehydratase: rfbB (CLJ08_05500), rfbB (CLJ08_14125).
Step 3: dTDP-4-oxo-6-deoxy-D-glucose <=> dTDP-4-dehydro-beta-L-rhamnose (R06514, EC 5.1.3.13). Catalysed by dTDP-4-dehydrorhamnose 3,5-epimerase: rfbC (CLJ08_14115).
Step 4: dTDP-4-dehydro-beta-L-rhamnose => dTDP-L-rhamnose. dTDP-L-rhamnose + NADP+ <=> dTDP-4-dehydro-beta-L-rhamnose + NADPH + H+ (R02777, EC 1.1.1.133). Catalysed by dTDP-4-dehydrorhamnose reductase: rfbD (CLJ08_14110), CLJ08_15545.

## Further reactions
  1D-myo-Inositol 3-phosphate => myo-Inositol. 1D-myo-Inositol 3-phosphate + H2O <=> myo-Inositol + Orthophosphate (R01187, EC 3.1.3.25). Catalysed by myo-inositol-1(or 4)-monophosphatase: CLJ08_08320.

## Modules complete in this genome
  dTDP-L-Rha biosynthesis, Glc-1P => dTDP-L-Rha (M00793)
